# Protein homeostasis > ubiquitin-proteasome system > ubiquitin-fold protein deconjugation > ubiquitin deconjugation > UCH deubiquitinase activities > deubiquitinase (UCH1/2)

Organism: Elaeis guineensis
Source: MapMan bin assignment (PLAZA 5.0)

Genes assigned to this bin (2):
- p5.00_sc00441_p0005
- p5.00_sc00181_p0021

Identifier: 19.2.3.1.3.1
Parent bin: Protein homeostasis > ubiquitin-proteasome system > ubiquitin-fold protein deconjugation > ubiquitin deconjugation > UCH deubiquitinase activities
